IMP biosynthesis via salvage pathway in Clostridium cadaveris

Class: Purine metabolism. Proteins placed by automatic annotation (unreviewed entries).

Sub-pathway: IMP from hypoxanthine
Step 1 of 1: hypoxanthine phosphoribosyltransferase (EC 2.4.2.8). Genes: SAMN04487885_11653 (A0A1I2MT63), SAMN04487885_12136 (A0A1I2NFZ5)
  IMP + diphosphate = hypoxanthine + 5-phospho-alpha-D-ribose 1-diphosphate [RHEA:17973]
  GMP + diphosphate = guanine + 5-phospho-alpha-D-ribose 1-diphosphate [RHEA:25424]
